Pyrimidine metabolism - Kaistella daneshvariae
KEGG pathway kda00240
Organism: Kaistella daneshvariae (Prokaryotes > Bacteria > Bacteroidota > Kaistella)
Projected from a reference pathway through KEGG orthologs, so not all of it need apply to this organism.
Only part of this genome's gene assignments is listed here.
Class: Metabolism > Nucleotide metabolism

[Pyrimidine ribonucleotide biosynthesis, UMP => UDP/UTP,CDP/CTP (module M00052, complete in this genome)]
(1) UMP <=> UDP. ATP + UMP <=> ADP + UDP (R00158, EC 2.7.4.22). Catalysed by uridylate kinase: EIB71_10515.
(2) UDP <=> UTP. ATP + UDP <=> ADP + UTP (R00156, EC 2.7.4.6). Catalysed by nucleoside-diphosphate kinase: EIB71_10095.
(3) UTP => CTP. ATP + UTP + Ammonia <=> ADP + Orthophosphate + CTP (R00571, EC 6.3.4.2). Catalysed by CTP synthase: EIB71_05910. Alternatively: ATP + UTP + L-Glutamine + H2O <=> ADP + Orthophosphate + CTP + L-Glutamate (R00573, EC 6.3.4.2). Catalysed by CTP synthase: EIB71_05910.
(4) CTP <=> CDP. ATP + CDP <=> ADP + CTP (R00570, EC 2.7.4.6). Catalysed by nucleoside-diphosphate kinase: EIB71_10095.

[Deoxyribonucleotide biosynthesis, ADP/GDP/CDP/UDP => dATP/dGTP/dCTP/dUTP (module M00053, complete in this genome)]
(1) ADP => dADP. dADP + Thioredoxin disulfide + H2O <=> Thioredoxin + ADP (R02017, EC 1.17.4.1). Catalysed by ribonucleoside-diphosphate reductase alpha chain: EIB71_01770, EIB71_10845; ribonucleoside-diphosphate reductase beta chain: EIB71_01780.
(2) dADP => dATP. ATP + dADP <=> ADP + dATP (R01137, EC 2.7.4.6). Catalysed by nucleoside-diphosphate kinase: EIB71_10095.
(3) New starting compound: GDP => dGDP. dGDP + Thioredoxin disulfide + H2O <=> GDP + Thioredoxin (R02019, EC 1.17.4.1). Catalysed by ribonucleoside-diphosphate reductase alpha chain: EIB71_01770, EIB71_10845; ribonucleoside-diphosphate reductase beta chain: EIB71_01780.
(4) dGDP => dGTP. ATP + dGDP <=> ADP + dGTP (R01857, EC 2.7.4.6). Catalysed by nucleoside-diphosphate kinase: EIB71_10095.
(5) New starting compound: CDP => dCDP. dCDP + Thioredoxin disulfide + H2O <=> Thioredoxin + CDP (R02024, EC 1.17.4.1). Catalysed by ribonucleoside-diphosphate reductase alpha chain: EIB71_01770, EIB71_10845; ribonucleoside-diphosphate reductase beta chain: EIB71_01780.
(6) dCDP <=> dCTP. ATP + dCDP <=> ADP + dCTP (R02326, EC 2.7.4.6). Catalysed by nucleoside-diphosphate kinase: EIB71_10095.
(7) New starting compound: UDP => dUDP. dUDP + Thioredoxin disulfide + H2O <=> Thioredoxin + UDP (R02018, EC 1.17.4.1). Catalysed by ribonucleoside-diphosphate reductase alpha chain: EIB71_01770, EIB71_10845; ribonucleoside-diphosphate reductase beta chain: EIB71_01780.
(8) dUDP <=> dUTP. ATP + dUDP <=> ADP + dUTP (R02331, EC 2.7.4.6). Catalysed by nucleoside-diphosphate kinase: EIB71_10095.

[Pyrimidine deoxyribonucleotide biosynthesis, UDP => dTTP (module M00938, partly present)]
(1) UDP => dUDP. Reaction R02018 (EIB71_01770, EIB71_10845, EIB71_01780), as in step 7 of module M00053.
(2) dUDP <=> dUTP. Reaction R02331 (EIB71_10095), as in step 8 of module M00053.
(3) dUTP => dUMP. dUTP + H2O <=> dUMP + Diphosphate (R02100, EC 3.6.1.23). Catalysed by dUTP diphosphatase: EIB71_05820.
(4) dUMP => dTMP. dUMP + 5,10-Methylenetetrahydrofolate <=> Dihydrofolate + dTMP (R02101, EC 2.1.1.45). Catalysed by thymidylate synthase: EIB71_07565.
(5) dTMP => dTDP. Reaction R02094.
(6) dTDP <=> dTTP. ATP + dTDP <=> ADP + dTTP (R02093, EC 2.7.4.6). Catalysed by nucleoside-diphosphate kinase: EIB71_10095.

[Further reactions]
- L-Glutamine => Carbamoyl phosphate. 2 ATP + L-Glutamine + HCO3- + H2O <=> 2 ADP + Orthophosphate + L-Glutamate + Carbamoyl phosphate (R00575, EC 6.3.5.5). Catalysed by carbamoyl-phosphate synthase large subunit: EIB71_08930; carbamoyl-phosphate synthase small subunit: EIB71_08925.
- Carbamoyl phosphate => N-Carbamoyl-L-aspartate. Carbamoyl phosphate + L-Aspartate <=> Orthophosphate + N-Carbamoyl-L-aspartate (R01397, EC 2.1.3.2). Catalysed by aspartate carbamoyltransferase catalytic subunit: EIB71_08920.
- N-Carbamoyl-L-aspartate <=> (S)-Dihydroorotate. (S)-Dihydroorotate + H2O <=> N-Carbamoyl-L-aspartate (R01993, EC 3.5.2.3). Catalysed by dihydroorotase: EIB71_05830.
- (S)-Dihydroorotate <=> Orotate. (S)-Dihydroorotate + Quinone <=> Orotate + Hydroquinone (R01868, EC 1.3.5.2). Catalysed by dihydroorotate dehydrogenase: EIB71_05005.
- Orotate + 5-Phospho-alpha-D-ribose 1-diphosphate <=> Orotidine 5'-phosphate. Orotidine 5'-phosphate + Diphosphate <=> Orotate + 5-Phospho-alpha-D-ribose 1-diphosphate (R01870, EC 2.4.2.10). Catalysed by uridine monophosphate synthetase: EIB71_08350.
- Orotidine 5'-phosphate => UMP. Orotidine 5'-phosphate <=> UMP + CO2 (R00965, EC 4.1.1.23). Catalysed by uridine monophosphate synthetase: EIB71_08350.
- Uracil => UMP. UMP + Diphosphate <=> Uracil + 5-Phospho-alpha-D-ribose 1-diphosphate (R00966, EC 2.4.2.9). Catalysed by uracil phosphoribosyltransferase: EIB71_08060.
- UMP => Uridine. UMP + H2O <=> Uridine + Orthophosphate (R00963, EC 3.1.3.5). Catalysed by 5'-nucleotidase: EIB71_01565; 5'/3'-nucleotidase: surE (EIB71_04530).
- Uridine => UMP. ATP + Uridine <=> ADP + UMP (R00964, EC 2.7.1.48). Catalysed by uridine kinase: EIB71_11210.
- Uridine => UMP. UTP + Uridine <=> UDP + UMP (R00967). Catalysed by uridine kinase: EIB71_11210.
- Uridine => UMP. GTP + Uridine <=> GDP + UMP (R00968, EC 2.7.1.48). Catalysed by uridine kinase: EIB71_11210.
- Uridine => UMP. ITP + Uridine <=> IDP + UMP (R00970). Catalysed by uridine kinase: EIB71_11210.
- Uridine <=> Uracil. Uridine + Orthophosphate <=> Uracil + alpha-D-Ribose 1-phosphate (R01876, EC 2.4.2.3). Catalysed by uridine phosphorylase: EIB71_03760.
- Uridine => UMP. dGTP + Uridine <=> dGDP + UMP (R01880). Catalysed by uridine kinase: EIB71_11210.
- Uridine => UMP. dTTP + Uridine <=> dTDP + UMP (R02097). Catalysed by uridine kinase: EIB71_11210.
- Uridine => UMP. dCTP + Uridine <=> dCDP + UMP (R02327). Catalysed by uridine kinase: EIB71_11210.
- Uridine => UMP. dUTP + Uridine <=> dUDP + UMP (R02332). Catalysed by uridine kinase: EIB71_11210.
- dUMP => Deoxyuridine. dUMP + H2O <=> Deoxyuridine + Orthophosphate (R02102, EC 3.1.3.5). Catalysed by 5'-nucleotidase: EIB71_01565; 5'/3'-nucleotidase: surE.
- Deoxyuridine => dUMP. ATP + Deoxyuridine <=> ADP + dUMP (R02099, EC 2.7.1.21). Catalysed by thymidine kinase: EIB71_04575.
- Deoxyuridine <=> Uracil. Deoxyuridine + Orthophosphate <=> Uracil + 2-Deoxy-D-ribose 1-phosphate (R02484, EC 2.4.2.3). Catalysed by uridine phosphorylase: EIB71_03760.
- dTMP => Thymidine. dTMP + H2O <=> Thymidine + Orthophosphate (R01569, EC 3.1.3.5). Catalysed by 5'-nucleotidase: EIB71_01565; 5'/3'-nucleotidase: surE.
- Thymidine => dTMP. ATP + Thymidine <=> ADP + dTMP (R01567, EC 2.7.1.21). Catalysed by thymidine kinase: EIB71_04575.
- dTTP => dTMP. dTTP + H2O <=> dTMP + Diphosphate (R11323, EC 3.6.1.-). Catalysed by nucleoside triphosphate pyrophosphatase: maf (EIB71_04650).
- UTP => UMP. UTP + H2O <=> UMP + Diphosphate (R00662, EC 3.6.1.-). Catalysed by nucleoside triphosphate pyrophosphatase: maf.
- CTP => CMP. CTP + H2O <=> CMP + Diphosphate (R00515, EC 3.6.1.-). Catalysed by nucleoside triphosphate pyrophosphatase: maf.
- Cytidine => CMP. ATP + Cytidine <=> ADP + CMP (R00513, EC 2.7.1.48). Catalysed by uridine kinase: EIB71_11210.
- CMP => Cytidine. CMP + H2O <=> Cytidine + Orthophosphate (R00511, EC 3.1.3.5). Catalysed by 5'-nucleotidase: EIB71_01565; 5'/3'-nucleotidase: surE.
- Cytidine => CMP. UTP + Cytidine <=> UDP + CMP (R00516). Catalysed by uridine kinase: EIB71_11210.
- CMP <=> CDP. ATP + CMP <=> ADP + CDP (R00512, EC 2.7.4.25). Catalysed by CMP/dCMP kinase: EIB71_10525.
- dCMP => dUMP. dCMP + H2O <=> dUMP + Ammonia (R01663, EC 3.5.4.12). Catalysed by dCMP deaminase: EIB71_05555.
- dCMP => Deoxycytidine. dCMP + H2O <=> Deoxycytidine + Orthophosphate (R01664, EC 3.1.3.5). Catalysed by 5'-nucleotidase: EIB71_01565; 5'/3'-nucleotidase: surE.
- Deoxycytidine => dCMP. ATP + Deoxycytidine <=> ADP + dCMP (R01666, EC 2.7.1.74). Catalysed by deoxyadenosine/deoxycytidine kinase: EIB71_09380.
- dCMP <=> dCDP. ATP + dCMP <=> ADP + dCDP (R01665, EC 2.7.4.25). Catalysed by CMP/dCMP kinase: EIB71_10525.
- 2'-Deoxy-5-hydroxymethylcytidine-5'-diphosphate => 2'-Deoxy-5-hydroxymethylcytidine-5'-triphosphate. 2'-Deoxy-5-hydroxymethylcytidine-5'-diphosphate + ATP <=> 2'-Deoxy-5-hydroxymethylcytidine-5'-triphosphate + ADP (R00139, EC 2.7.4.6). Catalysed by nucleoside-diphosphate kinase: EIB71_10095.
- Deoxycytidine => Deoxyuridine. Deoxycytidine + H2O <=> Deoxyuridine + Ammonia (R02485, EC 3.5.4.5). Catalysed by cytidine deaminase: cdd (EIB71_07350).
- Cytidine => CMP. GTP + Cytidine <=> GDP + CMP (R00517, EC 2.7.1.48). Catalysed by uridine kinase: EIB71_11210.
- Cytidine => CMP. dATP + Cytidine <=> dADP + CMP (R01548). Catalysed by uridine kinase: EIB71_11210.
- Cytidine => Uridine. Cytidine + H2O <=> Uridine + Ammonia (R01878, EC 3.5.4.5). Catalysed by cytidine deaminase: cdd.
- Cytidine => CMP. dGTP + Cytidine <=> dGDP + CMP (R02091). Catalysed by uridine kinase: EIB71_11210.
- Cytidine => CMP. dCTP + Cytidine <=> dCDP + CMP (R02371). Catalysed by uridine kinase: EIB71_11210.
- Cytidine => CMP. dUTP + Cytidine <=> dUDP + CMP (R02372). Catalysed by uridine kinase: EIB71_11210.
- 3'-UMP => Uridine. 3'-UMP + H2O <=> Uridine + Orthophosphate (R01877, EC 3.1.3.6). Catalysed by 5'/3'-nucleotidase: surE.
- 3'-CMP => Cytidine. 3'-CMP + H2O <=> Cytidine + Orthophosphate (R02370, EC 3.1.3.6). Catalysed by 5'/3'-nucleotidase: surE.

[Modules complete in this genome]
- Pyrimidine ribonucleotide biosynthesis, UMP => UDP/UTP,CDP/CTP (M00052)
- Deoxyribonucleotide biosynthesis, ADP/GDP/CDP/UDP => dATP/dGTP/dCTP/dUTP (M00053)
